Organism: Mus musculus
Source: Rat Genome Database disease ontology annotations
Evidence codes: ISO sequence orthology

Genes annotated directly (1):
- Col2a1 (collagen, type II, alpha 1): ISO from CTD; ISO from OMIM; ISO from ClinVar PMID:11668615

Disease: multiple epiphyseal dysplasia with myopia and deafness
A syndrome characterized by typically mild epiphyseal dysplasia, progessive myopia, retinal thinning, crenated cataracts, conductive deafness and brachydactyly that has material basis in heterozygous mutation in the COL2A1 gene on chromosome 12q13.11.
Identifier: DOID:0111348
Synonyms: EDMMD; multiple epiphyseal dysplasia, Beighton type; multiple epiphyseal dysplasia-myopia-deafness syndrome; multiple epiphyseal dysplasia with myopia and conductive deafness
Parent terms: is a autosomal dominant disease; is a myopia; is a multiple epiphyseal dysplasia; is a syndrome; is a Conductive Hearing Loss
